Methionine Metabolism in Psychroflexus torquis ATCC 700755
Subsystem of EMBL GEMs Psychroflexus torquis ATCC 700755, a genome-scale metabolic model of Psychroflexus torquis ATCC 700755. It holds 15 reactions and 11 genes.
The model file names no subsystems; reactions are grouped by the subsystem or pathway that their identifiers have in BiGG, VMH, KEGG or MetaCyc, so a group may be only a fragment of its pathway.

reaction | equation | compartment | EC | gene rule | PMID
AHCi: Adenosylhomocysteinase | S-Adenosyl-L-homocysteine + H2O <=> Adenosine + L-Homocysteine | cytosol | 3.3.1.1 | WP_015023615.1 | -
CYSTS: Cystathionine beta synthase | L-Homocysteine + L-Serine => L-Cystathionine + H2O | cytosol | 4.2.1.22 | WP_015023298.1 or WP_015025594.1 | -
CYSTGL: Cystathionine g lyase | L-Cystathionine + H2O => 2-Oxobutanoate + L-Cysteine + Ammonium | cytosol | 4.4.1.1 | WP_015025754.1 | -
METB1: Metb1 | L-Cysteine + O Acetyl L homoserine => Acetate + L-Cystathionine + H+ | cytosol | 2.5.1.48 | WP_015025754.1 | -
SHSL1: O-succinylhomoserine lyase (L-cysteine) | L-Cysteine + O-Succinyl-L-homoserine => L-Cystathionine + H+ + Succinate | cytosol | 2.5.1.48 | WP_015023880.1 or WP_015025754.1 | -
HSERTA: Homoserine O trans acetylase | Acetyl-CoA + L-Homoserine <=> CoA + O Acetyl L homoserine | cytosol | 2.3.1.31 | WP_015023878.1 or WP_015023880.1 | -
AHSERL2: O acetylhomoserine  thiol  lyase | Hydrogen sulfide + O Acetyl L homoserine => Acetate + H+ + L-Homocysteine | cytosol | 2.5.1.49 | WP_015023880.1 or WP_015025754.1 | -
HSST: Homoserine O-succinyltransferase | L-Homoserine + Succinyl-CoA => CoA + O-Succinyl-L-homoserine | cytosol | 2.3.1.46 | - | -
SHSL2r: O-succinylhomoserine lyase (H2S) | Hydrogen sulfide + O-Succinyl-L-homoserine => H+ + L-Homocysteine + Succinate | cytosol | 2.5.1.48 | WP_015023880.1 or WP_015025754.1 | -
SHSL4r: O succinylhomoserine lyase  elimination   reversible | H2O + O-Succinyl-L-homoserine => 2-Oxobutanoate + H+ + Ammonium + Succinate | cytosol | 4.2.99.9 | WP_015025754.1 | -
METAT: Methionine adenosyltransferase | ATP + H2O + L-Methionine => S-Adenosyl-L-methionine + Phosphate + Diphosphate | cytosol | 2.5.1.6 | WP_015023302.1 | -
METOX1s: Methionine oxidation (spontaneous) | Hydrogen peroxide + L-Methionine => H2O + L-Methionine Sulfoxide | cytosol | - | none (spontaneous) | -
METSOXR1: L-methionine-S-oxide reductase | L-Methionine Sulfoxide + Reduced thioredoxin => H2O + L-Methionine + Oxidized thioredoxin | cytosol | 1.8.4.14 | WP_015026011.1 or (WP_015023308.1 and WP_015026011.1) | -
METOX2s: Methionine oxidation 2 (spontaneous) | Hydrogen peroxide + L-Methionine => H2O + L-methionine-R-sulfoxide | cytosol | - | none (spontaneous) | -
METSOXR2: L-methionine-R-sulfoxide reductase | L-methionine-R-sulfoxide + Reduced thioredoxin => H2O + L-Methionine + Oxidized thioredoxin | cytosol | 1.8.4.14 | WP_015023239.1 or (WP_015023239.1 and WP_015023308.1) or (WP_015023239.1 and WP_015024751.1) | -